EMBL GEMs Halalkalibacillus halophilus DSM 18494: Lipids
Organism: Halalkalibacillus halophilus DSM 18494
6 reactions and 7 genes.
The model file names no subsystems; reactions are grouped by the subsystem or pathway that their identifiers have in BiGG, VMH, KEGG or MetaCyc, so a group may be only a fragment of its pathway.

1. Acetyl CoA C acyltransferase  decanoyl CoA, EC 2.3.1.16
   Acetyl-CoA + Decanoyl CoA ⇌ 3-Oxododecanoyl-CoA + CoA  (cytosol)
   Genes: WP_027964321.1

2. Acetyl CoA C acyltransferase  dodecanoyl CoA
   Acetyl-CoA + Dodecanoyl CoA n C120CoA ⇌ 3-Oxotetradecanoyl-CoA + CoA  (cytosol)
   Genes: WP_027964321.1

3. Acyl CoA dehydrogenase  2 methylbutnoyl CoA, EC 1.3.99.2
   O2 + 2 2-Methylbutanoyl-CoA → 2 H2O + 2 Trans-2-Methylbut-2-enoyl-CoA  (cytosol)
   Genes: WP_027963299.1 or WP_027964322.1 or WP_084500719.1

4. Acyl CoA dehydrogenase  decanoyl CoA, EC 1.1.1, 1.3.99.3
   NAD+ + Decanoyl CoA ⇌ Trans-Dec-2-enoyl-CoA + H+ + NADH  (cytosol)
   Genes: WP_027965178.1 or WP_027965179.1

5. Acyl CoA dehydrogenase  dodecanoyl CoA
   NAD+ + Dodecanoyl CoA n C120CoA ⇌ H+ + NADH + Trans Dodec 2 enoyl CoA  (cytosol)
   Genes: WP_027965178.1 or WP_027965179.1

6. 3 hydroxyacyl CoA dehydrogenase
   NAD+ + 3-Hydroxy-2-methylpropanoate → H+ + NADH + S Methylmalonate semialdehyde  (cytosol)
   Genes: WP_027964320.1